Pathway: DNA replication - Christensenella minuta
KEGG pathway cmiu03030
Organism: Christensenella minuta (Prokaryotes > Bacteria > Clostridia > Christensenella)
Projected from a reference pathway through KEGG orthologs, so not all of it need apply to this organism.
Class: Genetic Information Processing > Replication and repair

[Genes]
* B1H56_07935: DNA polymerase III subunit alpha [K02337; EC 2.7.7.7]
* polC (B1H56_04075): PolC-type DNA polymerase III [K03763; EC 2.7.7.7]
* B1H56_00675: DNA polymerase III subunit gamma/tau [K02343; EC 2.7.7.7]
* B1H56_05660: hypothetical protein [K02341; EC 2.7.7.7]
* holA (B1H56_03190): DNA polymerase III subunit delta [K02340; EC 2.7.7.7]
* dnaN (B1H56_11185): DNA polymerase III subunit beta [K02338; EC 2.7.7.7]
* dnaB (B1H56_08315): replicative DNA helicase [K02314; EC 5.6.2.3]
* B1H56_12725: replicative DNA helicase [K02314; EC 5.6.2.3]
* B1H56_12915: replicative DNA helicase [K02314; EC 5.6.2.3]
* B1H56_04370: DNA primase [K02316; EC 2.7.7.101]
* B1H56_00655: single-stranded DNA-binding protein [K03111]
* B1H56_09675: single-stranded DNA-binding protein [K03111]
* B1H56_14325: single-stranded DNA-binding protein [K03111]
* B1H56_03720: ribonuclease HI [K03469; EC 3.1.26.4]
* B1H56_03955: ribonuclease HII [K03470; EC 3.1.26.4]
* B1H56_04290: NAD-dependent DNA ligase LigA [K01972; EC 6.5.1.2]
